Organism: Coffea canephora
Source: MapMan bin assignment (PLAZA 5.0)

Genes assigned to this bin (1):
- Cc02_g37870

MapMan bin: Solute transport > channels > chloride anion channel (VCCN)
Identifier: 24.3.8
Parent bin: Solute transport > channels
